AMP biosynthesis via salvage pathway in Streptomyces griseofuscus

Class: Purine metabolism. Proteins placed by automatic annotation (unreviewed entries).

Sub-pathway: AMP from ADP
Step 1 of 1: adenylate kinase (EC 2.7.4.3). Genes: adk (CQW44_26775, A0A426S1Q2)
  AMP + ATP = 2 ADP [RHEA:12973]

Sub-pathway: AMP from adenine
Step 1 of 1: adenine phosphoribosyltransferase (EC 2.4.2.7). Genes: apt (CQW44_16480, A0A3R8RKM7)
  AMP + diphosphate = 5-phospho-alpha-D-ribose 1-diphosphate + adenine [RHEA:16609]
